EMBL GEMs Thioflexothrix psekupsii D3: Transport, extracellular
Organism: Thioflexothrix psekupsii D3
16 reactions and 7 genes.
The model file names no subsystems; reactions are grouped by the subsystem or pathway that their identifiers have in BiGG, VMH, KEGG or MetaCyc, so a group may be only a fragment of its pathway.

- Acetaldehyde [extracellular space] <-> Acetaldehyde [cytosol]. Acetaldehyde reversible transport, spontaneous (no gene).
- Benzoate [extracellular space] <-> Benzoate [cytosol]. Benzoate transport (diffusion), spontaneous (no gene).
- CO2 [extracellular space] <-> CO2 [cytosol]. CO2 transporter via diffusion, spontaneous (no gene).
- H2O [extracellular space] <-> H2O [cytosol]. H2O transport via diffusion, spontaneous (no gene).
- Hydrogen sulfide [extracellular space] <-> Hydrogen sulfide [cytosol]. H2St, spontaneous (no gene).
- H+ [extracellular space] + Potassium [extracellular space] -> H+ [cytosol] + Potassium [cytosol]. Potassium reversible transport  via proton symport, encoded by WP_086488845.1.
- Sodium [cytosol] + H+ [extracellular space] -> H+ [cytosol] + Sodium [extracellular space]. Sodium proton antiporter  HNA is 11, encoded by WP_086487783.1 or WP_086488435.1.
- Ammonium [extracellular space] <-> Ammonium [cytosol]. Ammonia reversible transport, encoded by WP_086488714.1 (can also be spontaneous).
- Nitric oxide [extracellular space] <-> Nitric oxide [cytosol]. NO transport (diffusion), no gene assigned.
- O2 [extracellular space] <-> O2 [cytosol]. O2 transport  diffusion, spontaneous (no gene).
- H+ [extracellular space] + (R)-Pantothenate [extracellular space] <-> H+ [cytosol] + (R)-Pantothenate [cytosol]. Pantothenate reversible transport via proton symport, no gene assigned.
- H+ [extracellular space] + L-Proline [extracellular space] <-> H+ [cytosol] + L-Proline [cytosol]. L proline reversible transport via proton symport, encoded by WP_086487013.1.
- 2 Sodium [extracellular space] + Sulfate [extracellular space] -> 2 Sodium [cytosol] + Sulfate [cytosol]. SO4t4 2, encoded by WP_086487351.1.
- Spermidine [cytosol] + H+ [extracellular space] -> H+ [cytosol] + Spermidine [extracellular space]. Spermidine transport out via proton antiport, encoded by WP_086487371.1.
- H+ [extracellular space] + Succinate [extracellular space] <-> H+ [cytosol] + Succinate [cytosol]. Succinate transport via proton symport, no gene assigned.
- H+ [extracellular space] + Xanthosine [extracellular space] <-> H+ [cytosol] + Xanthosine [cytosol]. Xanthosine transport in via proton symport, no gene assigned.